# Cytoskeleton organisation > nuclear dynamics > nuclear movement > myosin-SUN-WIP adaptor (WIT)

Organism: Fragaria vesca
Source: MapMan bin assignment (PLAZA 5.0)

Genes assigned to this bin (3):
- FvH4_2g13612
- FvH4_4g28890
- FvH4_6g46070

Identifier: 20.4.2.2
Parent bin: Cytoskeleton organisation > nuclear dynamics > nuclear movement
